Unassigned in Enterobacter mori LMG 25706
Subsystem of AGORA2 Enterobacter mori LMG 25706, a genome-scale metabolic model of Enterobacter mori LMG 25706, version 2.01. It holds 3 reactions and 2 genes.

1. ATP:(R)-Glycerate 3-Phosphotransferase Ec:2.7.1.31
   ATP + D-glycerate → 3-Phospho-D-glycerate + ADP + H+  (cytosol)
   Genes: ENTMO_RS0119300

2. Isocitrate:NADP+ Oxidoreductase (Decarboxylating) Ec:1.1.1.42
   Isocitrate + NADP+ ⇌ oxalatosuccinate(3-) + H+ + NADPH  (cytosol)
   Genes: ENTMO_RS0109855

3. Oxalosuccinate:NADP+ Oxidoreductase (Decarboxylating) Ec:1.1.1.42
   oxalatosuccinate(3-) + H+ → 2-Oxoglutarate + CO2  (cytosol)
   Genes: ENTMO_RS0109855